EMBL GEMs Cecembia lonarensis LW9: Fatty Acid Degradation
Organism: Cecembia lonarensis LW9
3 reactions and 4 genes.
The model file names no subsystems; reactions are grouped by the subsystem or pathway that their identifiers have in BiGG, VMH, KEGG or MetaCyc, so a group may be only a fragment of its pathway.

1. Acyl-CoA dehydrogenase (butanoyl-CoA) (ACOAD1), EC 1.3.99.2
   Crotonoyl-CoA + H+ + NADH → Butanoyl-CoA + NAD+  (cytosol)
   Genes: WP_009186517.1 or WP_040400457.1 or WP_040400906.1

2. Acyl-CoA dehydrogenase (hexanoyl-CoA) (ACOAD2), EC 1.3.1.44
   H+ + Trans-Hex-2-enoyl-CoA + NADH → Hexanoyl-CoA (n-C6:0CoA) + NAD+  (cytosol)
   Genes: WP_009186517.1 or WP_040400906.1

3. Fatty acid  CoA ligase  tetradecanoate (FACOAL140)
   ATP + CoA + Tetradecanoate (n-C14:0) → AMP + Diphosphate + Tetradecanoyl-CoA (n-C14:0CoA)  (cytosol)
   Genes: WP_009183257.1

Genes: WP_009186517.1, WP_040400457.1, WP_040400906.1, WP_009183257.1